Purine metabolism - Macrococcus bovicus
KEGG pathway mboc00230
Organism: Macrococcus bovicus (Prokaryotes > Bacteria > Bacilli > Macrococcus)
Derived from the reference map by orthology, which does not show that the pathway is active here.
Class: Metabolism > Nucleotide metabolism

De novo purine biosynthesis, PRPP + glutamine => IMP (module M00048, complete in this genome):
1) 5-Phospho-alpha-D-ribose 1-diphosphate + L-Glutamine => 5-Phosphoribosylamine. 5-Phosphoribosylamine + Diphosphate + L-Glutamate <=> L-Glutamine + 5-Phospho-alpha-D-ribose 1-diphosphate + H2O (R01072, EC 2.4.2.14). Catalysed by amidophosphoribosyltransferase: purF (QSV55_04185).
2) 5-Phosphoribosylamine => 5'-Phosphoribosylglycinamide. ATP + 5-Phosphoribosylamine + Glycine <=> ADP + Orthophosphate + 5'-Phosphoribosylglycinamide (R04144, EC 6.3.4.13). Catalysed by phosphoribosylamine---glycine ligase: purD (QSV55_04205).
3) 5'-Phosphoribosylglycinamide => 5'-Phosphoribosyl-N-formylglycinamide. 10-Formyltetrahydrofolate + 5'-Phosphoribosylglycinamide <=> Tetrahydrofolate + 5'-Phosphoribosyl-N-formylglycinamide (R04325, EC 2.1.2.2). Catalysed by phosphoribosylglycinamide formyltransferase 1: purN (QSV55_04195).
4) 5'-Phosphoribosyl-N-formylglycinamide => 2-(Formamido)-N1-(5'-phosphoribosyl)acetamidine. ATP + 5'-Phosphoribosyl-N-formylglycinamide + L-Glutamine + H2O <=> ADP + Orthophosphate + 2-(Formamido)-N1-(5'-phosphoribosyl)acetamidine + L-Glutamate (R04463, EC 6.3.5.3). Catalysed by phosphoribosylformylglycinamidine synthase subunit PurS: purS (QSV55_04170); phosphoribosylformylglycinamidine synthase subunit PurQ / glutaminase: purQ (QSV55_04175); phosphoribosylformylglycinamidine synthase subunit PurL: purL (QSV55_04180).
5) 2-(Formamido)-N1-(5'-phosphoribosyl)acetamidine => Aminoimidazole ribotide. ATP + 2-(Formamido)-N1-(5'-phosphoribosyl)acetamidine <=> ADP + Orthophosphate + Aminoimidazole ribotide (R04208, EC 6.3.3.1). Catalysed by phosphoribosylformylglycinamidine cyclo-ligase: purM (QSV55_04190).
6) Aminoimidazole ribotide => 5-Carboxyamino-1-(5-phospho-D-ribosyl)imidazole. ATP + Aminoimidazole ribotide + HCO3- <=> ADP + Orthophosphate + 5-Carboxyamino-1-(5-phospho-D-ribosyl)imidazole (R07404, EC 6.3.4.18). Catalysed by 5-(carboxyamino)imidazole ribonucleotide synthase: purK (QSV55_04160).
7) 5-Carboxyamino-1-(5-phospho-D-ribosyl)imidazole <=> 1-(5-Phospho-D-ribosyl)-5-amino-4-imidazolecarboxylate (R07405, EC 5.4.99.18). Catalysed by 5-(carboxyamino)imidazole ribonucleotide mutase: purE (QSV55_04155).
8) 1-(5-Phospho-D-ribosyl)-5-amino-4-imidazolecarboxylate <=> 1-(5'-Phosphoribosyl)-5-amino-4-(N-succinocarboxamide)-imidazole. ATP + 1-(5-Phospho-D-ribosyl)-5-amino-4-imidazolecarboxylate + L-Aspartate <=> ADP + Orthophosphate + 1-(5'-Phosphoribosyl)-5-amino-4-(N-succinocarboxamide)-imidazole (R04591, EC 6.3.2.6). Catalysed by phosphoribosylaminoimidazole-succinocarboxamide synthase: QSV55_04165.
9) 1-(5'-Phosphoribosyl)-5-amino-4-(N-succinocarboxamide)-imidazole <=> 1-(5'-Phosphoribosyl)-5-amino-4-imidazolecarboxamide. 1-(5'-Phosphoribosyl)-5-amino-4-(N-succinocarboxamide)-imidazole <=> Fumarate + 1-(5'-Phosphoribosyl)-5-amino-4-imidazolecarboxamide (R04559, EC 4.3.2.2). Catalysed by adenylosuccinate lyase: purB (QSV55_09505).
10) 1-(5'-Phosphoribosyl)-5-amino-4-imidazolecarboxamide => 1-(5'-Phosphoribosyl)-5-formamido-4-imidazolecarboxamide. 10-Formyltetrahydrofolate + 1-(5'-Phosphoribosyl)-5-amino-4-imidazolecarboxamide <=> Tetrahydrofolate + 1-(5'-Phosphoribosyl)-5-formamido-4-imidazolecarboxamide (R04560, EC 2.1.2.3). Catalysed by phosphoribosylaminoimidazolecarboxamide formyltransferase / IMP cyclohydrolase: purH (QSV55_04200).
11) 1-(5'-Phosphoribosyl)-5-formamido-4-imidazolecarboxamide <=> IMP. IMP + H2O <=> 1-(5'-Phosphoribosyl)-5-formamido-4-imidazolecarboxamide (R01127, EC 3.5.4.10). Catalysed by phosphoribosylaminoimidazolecarboxamide formyltransferase / IMP cyclohydrolase: purH.

Guanine ribonucleotide biosynthesis, IMP => GDP,GTP (module M00050, complete in this genome):
1) IMP => Xanthosine 5'-phosphate. IMP + NAD+ + H2O <=> Xanthosine 5'-phosphate + NADH + H+ (R01130, EC 1.1.1.205). Catalysed by IMP dehydrogenase: guaB (QSV55_11290).
2) Xanthosine 5'-phosphate => GMP. ATP + Xanthosine 5'-phosphate + Ammonia <=> AMP + Diphosphate + GMP (R01230, EC 6.3.5.2). Catalysed by GMP synthase (glutamine-hydrolysing): guaA (QSV55_11285). Alternatively: ATP + Xanthosine 5'-phosphate + L-Glutamine + H2O <=> AMP + Diphosphate + GMP + L-Glutamate (R01231, EC 6.3.5.2). Catalysed by GMP synthase (glutamine-hydrolysing): guaA.
3) GMP <=> GDP. ATP + GMP <=> ADP + GDP (R00332, EC 2.7.4.8). Catalysed by guanylate kinase: gmk (QSV55_04720).
4) GDP <=> GTP. ATP + GDP <=> ADP + GTP (R00330, EC 2.7.4.6). Catalysed by nucleoside-diphosphate kinase: ndk (QSV55_06080).

Adenine ribonucleotide biosynthesis, IMP => ADP,ATP (module M00049, complete in this genome):
1) IMP => N6-(1,2-Dicarboxyethyl)-AMP. GTP + IMP + L-Aspartate <=> GDP + Orthophosphate + N6-(1,2-Dicarboxyethyl)-AMP (R01135, EC 6.3.4.4). Catalysed by adenylosuccinate synthase: QSV55_00510.
2) N6-(1,2-Dicarboxyethyl)-AMP => AMP. N6-(1,2-Dicarboxyethyl)-AMP <=> Fumarate + AMP (R01083, EC 4.3.2.2). Catalysed by adenylosuccinate lyase: purB.
3) AMP <=> ADP. ATP + AMP <=> 2 ADP (R00127, EC 2.7.4.3). Catalysed by adenylate kinase: QSV55_01550.
4) ADP <=> ATP. ATP + NDP <=> ADP + Nucleoside triphosphate (R00331, EC 2.7.4.6). Catalysed by nucleoside-diphosphate kinase: ndk.

Deoxyribonucleotide biosynthesis, ADP/GDP/CDP/UDP => dATP/dGTP/dCTP/dUTP (module M00053, complete in this genome):
1) ADP => dADP. dADP + Thioredoxin disulfide + H2O <=> Thioredoxin + ADP (R02017, EC 1.17.4.1). Catalysed by ribonucleoside-diphosphate reductase alpha chain: nrdE (QSV55_03010); ribonucleoside-diphosphate reductase beta chain: nrdF (QSV55_03015).
2) dADP <=> dATP. ATP + dADP <=> ADP + dATP (R01137, EC 2.7.4.6). Catalysed by nucleoside-diphosphate kinase: ndk.
3) New starting compound: GDP => dGDP. dGDP + Thioredoxin disulfide + H2O <=> GDP + Thioredoxin (R02019, EC 1.17.4.1). Catalysed by ribonucleoside-diphosphate reductase alpha chain: nrdE; ribonucleoside-diphosphate reductase beta chain: nrdF.
4) dGDP <=> dGTP. ATP + dGDP <=> ADP + dGTP (R01857, EC 2.7.4.6). Catalysed by nucleoside-diphosphate kinase: ndk.
5) New starting compound: CDP => dCDP. dCDP + Thioredoxin disulfide + H2O <=> Thioredoxin + CDP (R02024, EC 1.17.4.1). Catalysed by ribonucleoside-diphosphate reductase alpha chain: nrdE; ribonucleoside-diphosphate reductase beta chain: nrdF.
6) dCDP => dCTP. ATP + dCDP <=> ADP + dCTP (R02326, EC 2.7.4.6). Catalysed by nucleoside-diphosphate kinase: ndk.
7) New starting compound: UDP => dUDP. dUDP + Thioredoxin disulfide + H2O <=> Thioredoxin + UDP (R02018, EC 1.17.4.1). Catalysed by ribonucleoside-diphosphate reductase alpha chain: nrdE; ribonucleoside-diphosphate reductase beta chain: nrdF.
8) dUDP => dUTP. ATP + dUDP <=> ADP + dUTP (R02331, EC 2.7.4.6). Catalysed by nucleoside-diphosphate kinase: ndk.

Further reactions:
  Adenosine => Inosine. Adenosine + H2O <=> Inosine + Ammonia (R01560, EC 3.5.4.4). Catalysed by purine-nucleoside/S-methyl-5'-thioadenosine phosphorylase / adenosine deaminase: pgeF (QSV55_04570).
  Inosine <=> Hypoxanthine. Inosine + Orthophosphate <=> Hypoxanthine + alpha-D-Ribose 1-phosphate (R01863, EC 2.4.2.1). Catalysed by purine-nucleoside phosphorylase: deoD (QSV55_01105); purine-nucleoside/S-methyl-5'-thioadenosine phosphorylase / adenosine deaminase: pgeF.
  Guanosine <=> Guanine. Guanosine + Orthophosphate <=> Guanine + alpha-D-Ribose 1-phosphate (R02147, EC 2.4.2.1). Catalysed by purine-nucleoside phosphorylase: deoD; purine-nucleoside/S-methyl-5'-thioadenosine phosphorylase / adenosine deaminase: pgeF.
  D-Ribose 5-phosphate => 5-Phospho-alpha-D-ribose 1-diphosphate. ATP + D-Ribose 5-phosphate <=> AMP + 5-Phospho-alpha-D-ribose 1-diphosphate (R01049, EC 2.7.6.1). Catalysed by ribose-phosphate pyrophosphokinase: QSV55_11040.
  1-(5'-Phosphoribosyl)-5-amino-4-imidazolecarboxamide <=> 5-Amino-4-imidazolecarboxyamide. 1-(5'-Phosphoribosyl)-5-amino-4-imidazolecarboxamide + Diphosphate <=> 5-Amino-4-imidazolecarboxyamide + 5-Phospho-alpha-D-ribose 1-diphosphate (R04378, EC 2.4.2.7). Catalysed by adenine phosphoribosyltransferase: QSV55_06940.
  Hypoxanthine => IMP. IMP + Diphosphate <=> Hypoxanthine + 5-Phospho-alpha-D-ribose 1-diphosphate (R01132, EC 2.4.2.8). Catalysed by hypoxanthine phosphoribosyltransferase: hpt (QSV55_10990).
  Adenine <=> Deoxyadenosine. Deoxyadenosine + Orthophosphate <=> Adenine + 2-Deoxy-D-ribose 1-phosphate (R02557, EC 2.4.2.1). Catalysed by purine-nucleoside phosphorylase: deoD.
  Deoxyadenosine => dAMP. ATP + Deoxyadenosine <=> ADP + dAMP (R02089, EC 2.7.1.76). Catalysed by deoxyadenosine/deoxycytidine kinase: QSV55_10610.
  dAMP <=> dADP. ATP + dAMP <=> ADP + dADP (R01547, EC 2.7.4.3). Catalysed by adenylate kinase: QSV55_01550.
  Deoxyinosine <=> Hypoxanthine. Deoxyinosine + Orthophosphate <=> Hypoxanthine + 2-Deoxy-D-ribose 1-phosphate (R02748, EC 2.4.2.1). Catalysed by purine-nucleoside phosphorylase: deoD.
  AMP <=> Adenine. AMP + Diphosphate <=> Adenine + 5-Phospho-alpha-D-ribose 1-diphosphate (R00190, EC 2.4.2.7). Catalysed by adenine phosphoribosyltransferase: QSV55_06940.
  Adenosine <=> Adenine. Adenosine + Orthophosphate <=> Adenine + alpha-D-Ribose 1-phosphate (R01561, EC 2.4.2.1). Catalysed by purine-nucleoside phosphorylase: deoD; purine-nucleoside/S-methyl-5'-thioadenosine phosphorylase / adenosine deaminase: pgeF.
  Xanthine => Xanthosine 5'-phosphate. Xanthosine 5'-phosphate + Diphosphate <=> Xanthine + 5-Phospho-alpha-D-ribose 1-diphosphate (R02142, EC 2.4.2.22, 2.4.2.8). Catalysed by hypoxanthine phosphoribosyltransferase: hpt; xanthine phosphoribosyltransferase: xpt (QSV55_11300).
  Xanthosine <=> Xanthine. Xanthosine + Orthophosphate <=> Xanthine + alpha-D-Ribose 1-phosphate (R02297, EC 2.4.2.1). Catalysed by purine-nucleoside phosphorylase: deoD.
  GMP => IMP. IMP + Ammonia + NADP+ <=> GMP + NADPH + H+ (R01134, EC 1.7.1.7). Catalysed by GMP reductase: guaC (QSV55_05480).
  Guanine => GMP. GMP + Diphosphate <=> Guanine + 5-Phospho-alpha-D-ribose 1-diphosphate (R01229, EC 2.4.2.22, 2.4.2.8). Catalysed by hypoxanthine phosphoribosyltransferase: hpt; xanthine phosphoribosyltransferase: xpt.
  dGTP => dGMP. dGTP + H2O <=> dGMP + Diphosphate (R01855, EC 3.6.1.-). Catalysed by XTP/dITP diphosphohydrolase: QSV55_07455.
  Deoxyguanosine <=> dGMP. ATP + Deoxyguanosine <=> ADP + dGMP (R01967, EC 2.7.1.113). Catalysed by deoxyguanosine kinase: QSV55_10605.
  dGMP <=> dGDP. ATP + dGMP <=> ADP + dGDP (R02090, EC 2.7.4.8). Catalysed by guanylate kinase: gmk.
  N6-Succino-2-amino-2'-deoxyadenylate => dZMP. N6-Succino-2-amino-2'-deoxyadenylate <=> dZMP + Fumarate (R12851, EC 4.3.2.2). Catalysed by adenylosuccinate lyase: purB.
  dZMP => dZDP. dZMP + ATP <=> dZDP + ADP (R12852, EC 2.7.4.8). Catalysed by guanylate kinase: gmk.
  dZDP => dZTP. dZDP + ATP <=> dZTP + ADP (R12853, EC 2.7.4.6). Catalysed by nucleoside-diphosphate kinase: ndk.
  Deoxyguanosine <=> Guanine. Deoxyguanosine + Orthophosphate <=> Guanine + 2-Deoxy-D-ribose 1-phosphate (R01969, EC 2.4.2.1). Catalysed by purine-nucleoside phosphorylase: deoD.
  GTP => Guanosine 3'-diphosphate 5'-triphosphate. ATP + GTP <=> AMP + Guanosine 3'-diphosphate 5'-triphosphate (R00429, EC 2.7.6.5). Catalysed by GTP diphosphokinase / guanosine-3',5'-bis(diphosphate) 3'-diphosphatase: QSV55_06935; GTP pyrophosphokinase: QSV55_02715, QSV55_03770.
  Guanosine 3'-diphosphate 5'-triphosphate <=> Guanosine 3',5'-bis(diphosphate). Guanosine 3'-diphosphate 5'-triphosphate + H2O <=> Guanosine 3',5'-bis(diphosphate) + Orthophosphate (R03409, EC 3.6.1.11, 3.6.1.40). Catalysed by exopolyphosphatase / guanosine-5'-triphosphate,3'-diphosphate pyrophosphatase: QSV55_08715.
  Guanosine 3',5'-bis(diphosphate) <=> GDP. Guanosine 3',5'-bis(diphosphate) + H2O <=> GDP + Diphosphate (R00336, EC 3.1.7.2). Catalysed by GTP diphosphokinase / guanosine-3',5'-bis(diphosphate) 3'-diphosphatase: QSV55_06935.
  IDP <=> ITP. ATP + IDP <=> ADP + ITP (R00722, EC 2.7.4.6). Catalysed by nucleoside-diphosphate kinase: ndk.
  ITP => IMP. ITP + H2O <=> IMP + Diphosphate (R00720, EC 3.6.1.66). Catalysed by XTP/dITP diphosphohydrolase: QSV55_07455.
  ADP-ribose => D-Ribose 5-phosphate. ADP-ribose + H2O <=> AMP + D-Ribose 5-phosphate (R01054, EC 3.6.1.13, 3.6.1.-). Catalysed by ADP-ribose diphosphatase: QSV55_06230.
  alpha-D-Ribose 1-phosphate <=> D-Ribose 5-phosphate (R01057, EC 5.4.2.2, 5.4.2.7). Catalysed by phosphoglucomutase: QSV55_04675; phosphopentomutase: deoB (QSV55_10315).
  XTP => Xanthosine 5'-phosphate. XTP + H2O <=> Xanthosine 5'-phosphate + Diphosphate (R02720, EC 3.6.1.66). Catalysed by XTP/dITP diphosphohydrolase: QSV55_07455.
  dIDP <=> dITP. ATP + dIDP <=> ADP + dITP (R03530, EC 2.7.4.6). Catalysed by nucleoside-diphosphate kinase: ndk.
  dITP => 2'-Deoxyinosine 5'-phosphate. dITP + H2O <=> 2'-Deoxyinosine 5'-phosphate + Diphosphate (R03531, EC 3.6.1.66). Catalysed by XTP/dITP diphosphohydrolase: QSV55_07455.
  2',3'-Cyclic AMP => 3'-AMP. 2',3'-Cyclic AMP + H2O <=> 3'-AMP (R03537, EC 3.1.4.16). Catalysed by 2',3'-cyclic-nucleotide 2'-phosphodiesterase: QSV55_05260.
  2',3'-Cyclic GMP => Guanosine 3'-phosphate. 2',3'-Cyclic GMP + H2O <=> Guanosine 3'-phosphate (R05135, EC 3.1.4.16). Catalysed by 2',3'-cyclic-nucleotide 2'-phosphodiesterase: QSV55_05260.

Compounds on the reference map, across all species:
ATP; ADP; CO2; Ammonia; AMP; GDP; Glycine; DNA; GTP; RNA; Glyoxylate; 3'-Phosphoadenylyl sulfate; Adenosine 3',5'-bisphosphate; Sulfate; L-Glutamine; ITP; Urea; IDP; D-Ribose 5-phosphate; 5-Phospho-alpha-D-ribose 1-diphosphate; IMP; dATP; GMP; Adenine; Carbamoyl phosphate; dADP; Oxalate; Adenosine; Adenylyl sulfate; Guanine; Hypoxanthine; dGTP; HCO3-; Inosine; ADP-ribose; Deoxyguanosine; dAMP; dGDP; dGMP; Urate; Xanthine; Guanosine; Allantoate; Deoxyadenosine; 3',5'-Cyclic AMP; (S)-Ureidoglycolate; alpha-D-Ribose 1-phosphate; Xanthosine 5'-phosphate; XTP; Oxalureate; 3',5'-Cyclic GMP; Guanosine 3',5'-bis(diphosphate); P1,P4-Bis(5'-adenosyl)tetraphosphate; P1,P4-Bis(5'-guanosyl) tetraphosphate; dIDP; dITP; 3'-AMP; Oxamate; Xanthosine; (S)-Ureidoglycine; (R)(-)-Allantoin; (S)-Allantoin; 2',3'-Cyclic AMP; N-Formiminoglycine; 5-Phosphoribosylamine; Aminoimidazole ribotide; Adenosine tetraphosphate; Inosine 5'-tetraphosphate; N6-(1,2-Dicarboxyethyl)-AMP; 5'-Phosphoribosylglycinamide; 5-Amino-4-imidazolecarboxyamide; 5'-Phosphoribosyl-N-formylglycinamide; P1,P4-Bis(5'-xanthosyl) tetraphosphate; Guanosine 3'-diphosphate 5'-triphosphate; 2-(Formamido)-N1-(5'-phosphoribosyl)acetamidine; 1-(5'-Phosphoribosyl)-5-amino-4-imidazolecarboxamide; 1-(5'-Phosphoribosyl)-5-formamido-4-imidazolecarboxamide; 1-(5-Phospho-D-ribosyl)-5-amino-4-imidazolecarboxylate; 1-(5'-Phosphoribosyl)-5-amino-4-(N-succinocarboxamide)-imidazole; 5-Aminoimidazole; Deoxyinosine; Urate-3-ribonucleoside; 5-Ureido-4-imidazole carboxylate; 5-Amino-4-imidazole carboxylate; Acetyl adenylate; Guanosine 3'-phosphate; 2',3'-Cyclic GMP; Imidazolone; 2'-Deoxyinosine 5'-phosphate; P1,P3-Bis(5'-adenosyl) triphosphate; 5'-Benzoylphosphoadenosine; 5'-Butyrylphosphoinosine; 5-Hydroxyisourate; 5-Hydroxy-2-oxo-4-ureido-2,5-dihydro-1H-imidazole-5-carboxylate; 5-Carboxyamino-1-(5-phospho-D-ribosyl)imidazole; N6-Succino-2-amino-2'-deoxyadenylate; dZMP; dZDP; dZTP; 8-Hydroxyadenine; 2,8-Dihydroxyadenine

Modules complete in this genome:
  De novo purine biosynthesis, PRPP + glutamine => IMP (M00048)
  Adenine ribonucleotide biosynthesis, IMP => ADP,ATP (M00049)
  Guanine ribonucleotide biosynthesis, IMP => GDP,GTP (M00050)
  Deoxyribonucleotide biosynthesis, ADP/GDP/CDP/UDP => dATP/dGTP/dCTP/dUTP (M00053)
  PRPP biosynthesis, ribose-5P => PRPP (M00005)

Related pathways:
  Pentose phosphate pathway; Arginine biosynthesis; Alanine, aspartate and glutamate metabolism; Glycine, serine and threonine metabolism; Histidine metabolism; Glyoxylate and dicarboxylate metabolism; Thiamine metabolism; Riboflavin metabolism; Folate biosynthesis
